Organism: Emergomyces africanus. Proteins placed by automatic annotation (unreviewed entries).

Sub-pathway: malonyl-CoA from acetyl-CoA
Step 1 of 1: biotin carboxylase (EC 6.3.4.14); acetyl-CoA carboxylase (EC 6.4.1.2). Genes: ACJ72_04937 (A0A1B7NVB2)
  N(6)-biotinyl-L-lysyl-[protein] + hydrogencarbonate + ATP = N(6)-carboxybiotinyl-L-lysyl-[protein] + ADP + phosphate + H(+) [RHEA:13501]
  hydrogencarbonate + acetyl-CoA + ATP = malonyl-CoA + ADP + phosphate + H(+) [RHEA:11308]

Pathway: malonyl-CoA biosynthesis (lipid metabolism) in Emergomyces africanus.
